A KEGG organism pathway
Organism: Alicycliphilus denitrificans BC (Prokaryotes > Bacteria > Betaproteobacteria > Alicycliphilus)
Projected from a reference pathway through KEGG orthologs, so not all of it need apply to this organism.

Reaction sequence 1 (genes listed for only part of it)
(1) Phenylacetic acid => Phenylacetyl-CoA. ATP + Phenylacetic acid + CoA <=> AMP + Diphosphate + Phenylacetyl-CoA (R02539, EC 6.2.1.30). Catalysed by phenylacetate-CoA ligase: Alide_2889.
(2) Phenylacetyl-CoA => 2-(1,2-Epoxy-1,2-dihydrophenyl)acetyl-CoA. Reaction R09838. No gene is listed for this step.
(3) 2-(1,2-Epoxy-1,2-dihydrophenyl)acetyl-CoA <=> 2-Oxepin-2(3H)-ylideneacetyl-CoA (R09837, EC 5.3.3.18). Catalysed by 2-(1,2-epoxy-1,2-dihydrophenyl)acetyl-CoA isomerase: Alide_0166, Alide_3289, Alide_3914.
(4) 2-Oxepin-2(3H)-ylideneacetyl-CoA => 3-Oxo-5,6-dehydrosuberyl-CoA semialdehyde. Reaction R09836. No gene is listed for this step.
(5) 3-Oxo-5,6-dehydrosuberyl-CoA semialdehyde => 3-Oxo-5,6-dehydrosuberyl-CoA. Reaction R09820. No gene is listed for this step.
(6) 3-Oxo-5,6-dehydrosuberyl-CoA => 5-Carboxy-2-pentenoyl-CoA. 3-Oxo-5,6-dehydrosuberyl-CoA + CoA <=> 5-Carboxy-2-pentenoyl-CoA + Acetyl-CoA (R09839, EC 2.3.1.223). Catalysed by 2-(1,2-epoxy-1,2-dihydrophenyl)acetyl-CoA isomerase: Alide_0166, Alide_3289, Alide_3914.
(7) 5-Carboxy-2-pentenoyl-CoA => (3S)-3-Hydroxyadipyl-CoA. 5-Carboxy-2-pentenoyl-CoA + H2O <=> (3S)-3-Hydroxyadipyl-CoA (R06942, EC 4.2.1.17). Catalysed by enoyl-CoA hydratase: Alide_3652.
(8) (3S)-3-Hydroxyadipyl-CoA => 3-Oxoadipyl-CoA. (3S)-3-Hydroxyadipyl-CoA + NAD+ <=> 3-Oxoadipyl-CoA + NADH + H+ (R06941, EC 1.1.1.157). Catalysed by 3-hydroxybutyryl-CoA dehydrogenase: Alide_0560, Alide_1780.
(9) 3-Oxoadipyl-CoA => Succinyl-CoA. Reaction R00829. No gene is listed for this step.

Further reactions
* 2-Hydroxy-2,4-pentadienoate => 4-Hydroxy-2-oxopentanoate. 2-Hydroxy-2,4-pentadienoate + H2O <=> 4-Hydroxy-2-oxopentanoate (R02601, EC 4.2.1.80). Catalysed by 2-keto-4-pentenoate hydratase: Alide_1612, Alide_3465.
* Phenylpyruvate <=> L-Phenylalanine. L-Phenylalanine + 2-Oxoglutarate <=> Phenylpyruvate + L-Glutamate (R00694, EC 2.6.1.1, 2.6.1.57, 2.6.1.9). Catalysed by aspartate aminotransferase: Alide_0996, Alide_1731; histidinol-phosphate aminotransferase: Alide_1209, Alide_0877, Alide_3245; aromatic-amino-acid transaminase: Alide_2205.
* D-Phenylalanine => Phenylpyruvate. D-Phenylalanine + H2O + Quinone <=> Phenylpyruvate + Ammonia + Hydroquinone (R01374, EC 1.4.5.1). Catalysed by D-amino-acid dehydrogenase: Alide_4224, Alide_1462, Alide_2433, Alide_4405.
* Phenylpyruvate => 2-Hydroxyphenylacetate. Phenylpyruvate + Oxygen <=> 2-Hydroxyphenylacetate + CO2 (R01372, EC 1.13.11.27). Catalysed by 4-hydroxyphenylpyruvate dioxygenase: Alide_0626.
* 2-Phenylacetamide => Phenylacetic acid. 2-Phenylacetamide + H2O <=> Phenylacetic acid + Ammonia (R02540, EC 3.5.1.4). Catalysed by amidase: Alide_3239.
* L-Phenylalanine => L-Tyrosine. Tetrahydrobiopterin + L-Phenylalanine + Oxygen <=> Dihydrobiopterin + L-Tyrosine + H2O (R01795, EC 1.14.16.1). Catalysed by phenylalanine-4-hydroxylase: Alide_0627.

This pathway is Phenylalanine metabolism - Alicycliphilus denitrificans BC.
KEGG pathway adn00360
Class: Metabolism > Amino acid metabolism
